Organism: Thellungiella parvula
Source: PlantRegMap
Method: promoter scan with the factor's binding motif, no further support

Genes with the motif in their promoter (2070):
Tp1g00090, Tp1g00110, Tp1g00160, Tp1g00330, Tp1g00340, Tp1g00540, Tp1g00590, Tp1g00600, Tp1g00670, Tp1g01050, Tp1g01060, Tp1g01080, Tp1g01250, Tp1g01300, Tp1g01440, Tp1g01850, Tp1g01880, Tp1g02000, Tp1g02270, Tp1g02400, Tp1g02430, Tp1g02560, Tp1g02570, Tp1g02630, Tp1g02810,
Tp1g02860, Tp1g02990, Tp1g03020, Tp1g03030, Tp1g03050, Tp1g03060, Tp1g03260, Tp1g03340, Tp1g03430, Tp1g03540, Tp1g03800, Tp1g03820, Tp1g03840, Tp1g03860, Tp1g04060, Tp1g04070, Tp1g04260, Tp1g04350, Tp1g04390, Tp1g04540, Tp1g04550, Tp1g04580, Tp1g04620, Tp1g04680, Tp1g04870,
Tp1g05040, Tp1g05420, Tp1g05490, Tp1g05590, Tp1g05660, Tp1g05970, Tp1g05990, Tp1g06370, Tp1g06420, Tp1g06520, Tp1g06650, Tp1g07080, Tp1g07090, Tp1g07100, Tp1g07150, Tp1g07180, Tp1g07200, Tp1g07210, Tp1g07260, Tp1g07290, Tp1g07370, Tp1g07480, Tp1g08000, Tp1g08110, Tp1g08160,
Tp1g08240, Tp1g08260, Tp1g08460, Tp1g08570, Tp1g08580, Tp1g08620, Tp1g08660, Tp1g08710, Tp1g08960, Tp1g09070, Tp1g09100, Tp1g09220, Tp1g09280, Tp1g09370, Tp1g09400, Tp1g09490, Tp1g09520, Tp1g09870, Tp1g09900, Tp1g10050, Tp1g10060, Tp1g10290, Tp1g10440, Tp1g10830, Tp1g11070,
Tp1g11160, Tp1g11300, Tp1g11350, Tp1g11410, Tp1g11580, Tp1g11640, Tp1g11680, Tp1g11720, Tp1g11850, Tp1g11930, Tp1g12310, Tp1g12380, Tp1g12460, Tp1g12610, Tp1g12750, Tp1g12870, Tp1g12920, Tp1g12930, Tp1g13120, Tp1g13150, Tp1g13180, Tp1g13290, Tp1g13320, Tp1g13380, Tp1g13420,
Tp1g13530, Tp1g13610, Tp1g13670, Tp1g13790, Tp1g13860, Tp1g13940, Tp1g14180, Tp1g14280, Tp1g14290, Tp1g14330, Tp1g14370, Tp1g14650, Tp1g14680, Tp1g14690, Tp1g14900, Tp1g14940, Tp1g14960, Tp1g15040, Tp1g15060, Tp1g15250, Tp1g15470, Tp1g15610, Tp1g15910, Tp1g16300, Tp1g16590,
Tp1g16610, Tp1g16870, Tp1g16960, Tp1g17000, Tp1g17020, Tp1g17220, Tp1g17230, Tp1g17350, Tp1g17390, Tp1g17680, Tp1g17710, Tp1g17820, Tp1g17830, Tp1g17870, Tp1g17880, Tp1g18010, Tp1g18220, Tp1g18300, Tp1g18320, Tp1g18370, Tp1g18430, Tp1g18470, Tp1g18610, Tp1g18640, Tp1g18810,
Tp1g19500, Tp1g19820, Tp1g19900, Tp1g19960, Tp1g20020, Tp1g20150, Tp1g20240, Tp1g20280, Tp1g20340, Tp1g20520, Tp1g20610, Tp1g20820, Tp1g21130, Tp1g21140, Tp1g21170, Tp1g21190, Tp1g21240, Tp1g21400, Tp1g21560, Tp1g21660, Tp1g21710, Tp1g21920, Tp1g22020, Tp1g22060, Tp1g22070,
Tp1g22080, Tp1g22110, Tp1g22180, Tp1g22290, Tp1g22340, Tp1g22410, Tp1g22480, Tp1g22550, Tp1g22640, Tp1g22670, Tp1g22800, Tp1g22850, Tp1g22910, Tp1g23040, Tp1g23160, Tp1g23340, Tp1g23410, Tp1g23520, Tp1g23550, Tp1g23680, Tp1g23690, Tp1g23700, Tp1g23720, Tp1g23750, Tp1g23760,
Tp1g23910, Tp1g23930, Tp1g23950, Tp1g23970, Tp1g24010, Tp1g24300, Tp1g24340, Tp1g24430, Tp1g24540, Tp1g24590, Tp1g24640, Tp1g24830, Tp1g25410, Tp1g25530, Tp1g25590, Tp1g25650, Tp1g25790, Tp1g25820, Tp1g25860, Tp1g25870, Tp1g25940, Tp1g26050, Tp1g26200, Tp1g26330, Tp1g26370,
Tp1g26420, Tp1g26490, Tp1g26640, Tp1g26890, Tp1g26980, Tp1g26990, Tp1g27210, Tp1g27270, Tp1g27440, Tp1g27800, Tp1g27860, Tp1g27890, Tp1g27900, Tp1g28000, Tp1g28010, Tp1g28110, Tp1g28140, Tp1g28170, Tp1g28260, Tp1g28360, Tp1g28500, Tp1g28560, Tp1g28570, Tp1g28640, Tp1g28650,
Tp1g28700, Tp1g29240, Tp1g29500, Tp1g29550, Tp1g29580, Tp1g29720, Tp1g29750, Tp1g29830, Tp1g30100, Tp1g30130, Tp1g30220, Tp1g30260, Tp1g30470, Tp1g30570, Tp1g30640, Tp1g30920, Tp1g31190, Tp1g31440, Tp1g31990, Tp1g32240, Tp1g32390, Tp1g32760, Tp1g33180, Tp1g33370, Tp1g33520,
Tp1g33630, Tp1g33670, Tp1g33680, Tp1g33910, Tp1g33960, Tp1g34060, Tp1g34160, Tp1g34270, Tp1g34340, Tp1g34460, Tp1g34710, Tp1g35020, Tp1g35070, Tp1g35190, Tp1g35390, Tp1g35450, Tp1g35480, Tp1g35690, Tp1g35790, Tp1g35800, Tp1g36040, Tp1g36070, Tp1g36120, Tp1g36280, Tp1g36410,
Tp1g36430, Tp1g36490, Tp1g36530, Tp1g36730, Tp1g36760, Tp1g37200, Tp1g37320, Tp1g37350, Tp1g37360, Tp1g37630, Tp1g37990, Tp1g38030, Tp1g38100, Tp1g38160, Tp1g38740, Tp1g38900, Tp1g38920, Tp1g39020, Tp1g39150, Tp1g39160, Tp1g39300, Tp1g39310, Tp1g39480, Tp1g39690, Tp1g39720,
Tp1g39790, Tp1g39980, Tp1g40010, Tp1g40030, Tp1g40380, Tp1g40450, Tp1g40460, Tp1g40640, Tp1g40810, Tp1g41040, Tp1g41160, Tp1g41170, Tp1g41340, Tp1g41610, Tp1g41620, Tp1g41700, Tp1g41820, Tp1g41830, Tp2g00010, Tp2g00100, Tp2g00130, Tp2g00200, Tp2g00220, Tp2g00300, Tp2g00340,
Tp2g00470, Tp2g00690, Tp2g00770, Tp2g00840, Tp2g00920, Tp2g01150, Tp2g01180, Tp2g01220, Tp2g01280, Tp2g01380, Tp2g01410, Tp2g01460, Tp2g01770, Tp2g02010, Tp2g02280, Tp2g02520, Tp2g02740, Tp2g02920, Tp2g03050, Tp2g03260, Tp2g03270, Tp2g03300, Tp2g03350, Tp2g03430, Tp2g03650,
Tp2g03740, Tp2g03900, Tp2g03940, Tp2g03990, Tp2g04160, Tp2g04530, Tp2g04670, Tp2g04680, Tp2g04800, Tp2g04820, Tp2g04860, Tp2g04900, Tp2g04920, Tp2g05330, Tp2g05360, Tp2g05580, Tp2g05870, Tp2g06150, Tp2g06300, Tp2g06540, Tp2g06610, Tp2g07170, Tp2g07360, Tp2g07450, Tp2g07550,
Tp2g07570, Tp2g07660, Tp2g07710, Tp2g07790, Tp2g07890, Tp2g07930, Tp2g07980, Tp2g08120, Tp2g08330, Tp2g08340, Tp2g08620, Tp2g08780, Tp2g08870, Tp2g08980, Tp2g09140, Tp2g09300, Tp2g09360, Tp2g09410, Tp2g09730, Tp2g09800, Tp2g09880, Tp2g09980, Tp2g10330, Tp2g10500, Tp2g10560,
Tp2g10660, Tp2g10720, Tp2g10890, Tp2g11190, Tp2g11550, Tp2g11860, Tp2g11880, Tp2g11980, Tp2g12060, Tp2g12140, Tp2g12170, Tp2g12260, Tp2g12330, Tp2g12460, Tp2g12470, Tp2g12990, Tp2g13130, Tp2g13170, Tp2g13180, Tp2g13220, Tp2g13320, Tp2g13350, Tp2g13410, Tp2g13690, Tp2g14070,
Tp2g14090, Tp2g14450, Tp2g14490, Tp2g14710, Tp2g14920, Tp2g14990, Tp2g15040, Tp2g15210, Tp2g15240, Tp2g15510, Tp2g15520, Tp2g15560, Tp2g15590, Tp2g15770, Tp2g15780, Tp2g15820, Tp2g15890, Tp2g15950, Tp2g16010, Tp2g16060, Tp2g16080, Tp2g16090, Tp2g16110, Tp2g16150, Tp2g16240,
Tp2g16270, Tp2g16340, Tp2g16350, Tp2g16520, Tp2g16580, Tp2g16720, Tp2g16800, Tp2g16860, Tp2g17360, Tp2g17380, Tp2g17390, Tp2g17480, Tp2g17490, Tp2g17560, Tp2g17600, Tp2g17660, Tp2g17680, Tp2g17720, Tp2g17760, Tp2g17810, Tp2g17880, Tp2g17890, Tp2g18240, Tp2g18520, Tp2g18680,
Tp2g18840, Tp2g18920, Tp2g18980, Tp2g19210, Tp2g19230, Tp2g19290, Tp2g19590, Tp2g19790, Tp2g19840, Tp2g19860, Tp2g19900, Tp2g19940, Tp2g20000, Tp2g20040, Tp2g20050, Tp2g20210, Tp2g20320, Tp2g20350, Tp2g20740, Tp2g20750, Tp2g20820, Tp2g20910, Tp2g21040, Tp2g21050, Tp2g21060,
Tp2g21280, Tp2g21310, Tp2g21400, Tp2g21540, Tp2g21620, Tp2g21790, Tp2g21840, Tp2g21870, Tp2g21880, Tp2g21890, Tp2g22180, Tp2g22190, Tp2g22330, Tp2g22380, Tp2g22390, Tp2g22430, Tp2g22460, Tp2g22470, Tp2g22600, Tp2g22670, Tp2g22710, Tp2g22740, Tp2g22750, Tp2g22910, Tp2g23230,
Tp2g23470, Tp2g23580, Tp2g23630, Tp2g23660, Tp2g23710, Tp2g23730, Tp2g23860, Tp2g23970, Tp2g24070, Tp2g24230, Tp2g24440, Tp2g24470, Tp2g24500, Tp2g24610, Tp2g24710, Tp2g24760, Tp2g24850, Tp2g24990, Tp2g25040, Tp2g25100, Tp2g25150, Tp2g25160, Tp2g25180, Tp2g25220, Tp2g25340,
Tp2g25350, Tp2g25400, Tp2g25410, Tp2g25430, Tp2g25560, Tp2g25580, Tp2g25680, Tp2g25810, Tp2g25820, Tp2g25950, Tp2g25980, Tp2g26080, Tp2g26240, Tp2g26330, Tp2g26430, Tp2g26570, Tp2g26630, Tp2g26640, Tp2g26760, Tp2g26950, Tp2g27020, Tp2g27140, Tp2g27150, Tp2g27310, Tp2g27410,
Tp2g27420, Tp2g27510, Tp2g27550, Tp2g27610, Tp2g27800, Tp2g27810, Tp2g28020, Tp2g28050, Tp2g28080, Tp2g28130, Tp2g28170, Tp2g28310, Tp2g28400, Tp2g28500, Tp2g28550, Tp2g28630, Tp2g28880, Tp2g29010, Tp2g29030, Tp2g29080, Tp2g29120, Tp2g29280, Tp2g29320, Tp2g29390, Tp2g29440,
Tp2g29470, Tp2g29500, Tp2g29640, Tp2g29780, Tp2g29940, Tp2g30020, Tp2g30250, Tp2g30310, Tp2g30330, Tp2g30480, Tp2g30590, Tp2g30600, Tp2g30620, Tp2g30640, Tp3g00010, Tp3g00020, Tp3g00040, Tp3g00050, Tp3g00100, Tp3g00120, Tp3g00210, Tp3g00280, Tp3g00560, Tp3g00620, Tp3g00780,
Tp3g00790, Tp3g00930, Tp3g01270, Tp3g01740, Tp3g01770, Tp3g01890, Tp3g01910, Tp3g01920, Tp3g01930, Tp3g02000, Tp3g02070, Tp3g02190, Tp3g02340, Tp3g02350, Tp3g02360, Tp3g02420, Tp3g02890, Tp3g03060, Tp3g03170, Tp3g03440, Tp3g03890, Tp3g04060, Tp3g04360, Tp3g04390, Tp3g04450,
Tp3g04540, Tp3g04580, Tp3g04590, Tp3g04690, Tp3g04800, Tp3g04880, Tp3g04930, Tp3g04950, Tp3g05110, Tp3g05150, Tp3g05200, Tp3g05290, Tp3g05460, Tp3g05650, Tp3g05770, Tp3g05890, Tp3g05990, Tp3g06000, Tp3g06010, Tp3g06120, Tp3g06250, Tp3g06310, Tp3g06320, Tp3g06810, Tp3g06830,
Tp3g06840, Tp3g06940, Tp3g07140, Tp3g07150, Tp3g07270, Tp3g07300, Tp3g07310, Tp3g07330, Tp3g07370, Tp3g07480, Tp3g07570, Tp3g07810, Tp3g07950, Tp3g08030, Tp3g08050, Tp3g08070, Tp3g08140, Tp3g08190, Tp3g08410, Tp3g08640, Tp3g08660, Tp3g08690, Tp3g08720, Tp3g08770, Tp3g08830,
Tp3g08870, Tp3g08930, Tp3g08950, Tp3g09060, Tp3g09100, Tp3g09170, Tp3g09240, Tp3g09250, Tp3g09300, Tp3g09480, Tp3g09500, Tp3g09510, Tp3g09760, Tp3g09780, Tp3g09830, Tp3g09900, Tp3g09930, Tp3g09940, Tp3g10020, Tp3g10160, Tp3g10410, Tp3g10550, Tp3g10610, Tp3g10620, Tp3g10900,
Tp3g11240, Tp3g11440, Tp3g11530, Tp3g11610, Tp3g11760, Tp3g11890, Tp3g12250, Tp3g12370, Tp3g12380, Tp3g12840, Tp3g13030, Tp3g13060, Tp3g13220, Tp3g13250, Tp3g13310, Tp3g13360, Tp3g13370, Tp3g13460, Tp3g13680, Tp3g13790, Tp3g14030, Tp3g14150, Tp3g14160, Tp3g14240, Tp3g14690,
Tp3g14720, Tp3g14800, Tp3g14810, Tp3g14930, Tp3g14940, Tp3g15190, Tp3g15210, Tp3g15220, Tp3g15370, Tp3g15390, Tp3g15540, Tp3g15610, Tp3g15760, Tp3g15800, Tp3g15930, Tp3g16050, Tp3g16070, Tp3g16310, Tp3g16380, Tp3g16390, Tp3g17150, Tp3g17220, Tp3g17540, Tp3g17550, Tp3g17570,
Tp3g17910, Tp3g18060, Tp3g18090, Tp3g18110, Tp3g18270, Tp3g18280, Tp3g18390, Tp3g18900, Tp3g19060, Tp3g19070, Tp3g19160, Tp3g19200, Tp3g19270, Tp3g19340, Tp3g19380, Tp3g19640, Tp3g19660, Tp3g19810, Tp3g19980, Tp3g20060, Tp3g20080, Tp3g20120, Tp3g20150, Tp3g20200, Tp3g20440,
Tp3g20510, Tp3g20520, Tp3g20530, Tp3g20590, Tp3g20650, Tp3g20760, Tp3g21090, Tp3g21210, Tp3g21240, Tp3g21400, Tp3g21460, Tp3g21530, Tp3g21580, Tp3g21750, Tp3g21770, Tp3g21850, Tp3g22040, Tp3g22210, Tp3g22270, Tp3g22330, Tp3g22430, Tp3g22550, Tp3g22580, Tp3g22670, Tp3g22940,
Tp3g23040, Tp3g23150, Tp3g23330, Tp3g23430, Tp3g23440, Tp3g23840, Tp3g23870, Tp3g24030, Tp3g24040, Tp3g24070, Tp3g24100, Tp3g24150, Tp3g24260, Tp3g24440, Tp3g24610, Tp3g25300, Tp3g25380, Tp3g26130, Tp3g26420, Tp3g26850, Tp3g27060, Tp3g27480, Tp3g27660, Tp3g27850, Tp3g27980,
Tp3g28330, Tp3g29270, Tp3g29740, Tp3g29950, Tp3g30090, Tp3g30170, Tp3g30230, Tp3g30450, Tp3g30470, Tp3g30490, Tp3g30720, Tp3g30830, Tp3g30870, Tp3g30880, Tp3g31140, Tp3g31150, Tp3g31350, Tp3g31360, Tp3g31580, Tp3g31620, Tp3g31640, Tp3g31820, Tp3g32210, Tp3g32300, Tp3g32330,
Tp3g32360, Tp3g32370, Tp3g32410, Tp3g32850, Tp3g32860, Tp3g32930, Tp3g32980, Tp3g33040, Tp3g33100, Tp3g33470, Tp3g33660, Tp3g33820, Tp3g33890, Tp3g34090, Tp4g00170, Tp4g00300, Tp4g00320, Tp4g00350, Tp4g00450, Tp4g00570, Tp4g00610, Tp4g01220, Tp4g01320, Tp4g01400, Tp4g01430,
Tp4g01460, Tp4g01590, Tp4g01770, Tp4g01850, Tp4g02290, Tp4g02320, Tp4g02460, Tp4g02510, Tp4g02690, Tp4g02760, Tp4g02810, Tp4g02890, Tp4g02930, Tp4g02980, Tp4g03110, Tp4g03140, Tp4g03390, Tp4g03460, Tp4g03610, Tp4g03960, Tp4g04040, Tp4g04090, Tp4g04310, Tp4g04380, Tp4g04400,
Tp4g04780, Tp4g05100, Tp4g05810, Tp4g05820, Tp4g05830, Tp4g05870, Tp4g06210, Tp4g06310, Tp4g06390, Tp4g08210, Tp4g08430, Tp4g09870, Tp4g09940, Tp4g09970, Tp4g10010, Tp4g10140, Tp4g10330, Tp4g10490, Tp4g10510, Tp4g10680, Tp4g10720, Tp4g10800, Tp4g10900, Tp4g10910, Tp4g11000,
Tp4g11170, Tp4g11280, Tp4g11290, Tp4g11410, Tp4g11430, Tp4g12190, Tp4g12280, Tp4g12290, Tp4g12340, Tp4g12370, Tp4g12470, Tp4g12500, Tp4g12640, Tp4g12760, Tp4g12770, Tp4g12800, Tp4g12830, Tp4g12860, Tp4g12880, Tp4g13040, Tp4g13130, Tp4g13140, Tp4g13340, Tp4g13350, Tp4g13360,
Tp4g13650, Tp4g13660, Tp4g13750, Tp4g13800, Tp4g13810, Tp4g14020, Tp4g14080, Tp4g14100, Tp4g14220, Tp4g14410, Tp4g14490, Tp4g14550, Tp4g14890, Tp4g15050, Tp4g15070, Tp4g15150, Tp4g15270, Tp4g15640, Tp4g15910, Tp4g15930, Tp4g16210, Tp4g16500, Tp4g16640, Tp4g16920, Tp4g17040,
Tp4g17130, Tp4g17300, Tp4g17410, Tp4g17610, Tp4g17630, Tp4g17910, Tp4g18060, Tp4g18270, Tp4g18280, Tp4g18370, Tp4g18400, Tp4g18420, Tp4g18580, Tp4g18860, Tp4g18870, Tp4g18880, Tp4g18940, Tp4g19190, Tp4g19220, Tp4g19270, Tp4g19380, Tp4g19430, Tp4g19820, Tp4g19840, Tp4g19950,
Tp4g20170, Tp4g20210, Tp4g20310, Tp4g20460, Tp4g20510, Tp4g20540, Tp4g20620, Tp4g20630, Tp4g20990, Tp4g21000, Tp4g21150, Tp4g21230, Tp4g21410, Tp4g21440, Tp4g21600, Tp4g21620, Tp4g21760, Tp4g21840, Tp4g21860, Tp4g22090, Tp4g22100, Tp4g22200, Tp4g22210, Tp4g22380, Tp4g22430,
Tp4g22460, Tp4g22470, Tp4g22580, Tp4g22710, Tp4g22760, Tp4g22900, Tp4g22950, Tp4g23040, Tp4g23140, Tp4g23150, Tp4g23270, Tp4g23320, Tp4g23400, Tp4g23490, Tp4g23610, Tp4g23660, Tp4g23720, Tp4g23810, Tp4g24410, Tp4g24450, Tp4g24590, Tp4g24820, Tp4g24870, Tp4g25010, Tp4g25140,
Tp4g25500, Tp4g25700, Tp4g25710, Tp4g25720, Tp4g25990, Tp4g26040, Tp4g26070, Tp4g26170, Tp4g26250, Tp4g26260, Tp4g26350, Tp4g26370, Tp4g26590, Tp4g26680, Tp4g26750, Tp4g27000, Tp4g27170, Tp4g27190, Tp4g27250, Tp4g27320, Tp4g27380, Tp4g27430, Tp4g27670, Tp4g27710, Tp4g27810,
Tp4g27820, Tp4g27850, Tp4g27930, Tp4g27940, Tp4g28010, Tp4g28060, Tp4g28180, Tp4g28320, Tp4g28400, Tp4g28450, Tp4g28570, Tp4g28580, Tp4g28630, Tp4g28740, Tp4g28820, Tp4g28860, Tp4g29290, Tp4g29310, Tp4g29390, Tp4g29440, Tp4g29510, Tp4g29820, Tp4g29950, Tp4g29960, Tp4g30020,
Tp5g00090, Tp5g00100, Tp5g00140, Tp5g00250, Tp5g00260, Tp5g00270, Tp5g00340, Tp5g00380, Tp5g00420, Tp5g00470, Tp5g00500, Tp5g00520, Tp5g00650, Tp5g00730, Tp5g01300, Tp5g01360, Tp5g01620, Tp5g01930, Tp5g01990, Tp5g02000, Tp5g02100, Tp5g02600, Tp5g02710, Tp5g02720, Tp5g02750,
Tp5g02800, Tp5g02810, Tp5g02920, Tp5g02980, Tp5g03190, Tp5g03260, Tp5g03590, Tp5g03850, Tp5g03870, Tp5g03930, Tp5g03960, Tp5g04170, Tp5g04250, Tp5g04380, Tp5g04710, Tp5g04780, Tp5g05000, Tp5g05120, Tp5g05270, Tp5g05400, Tp5g05670, Tp5g05780, Tp5g05790, Tp5g05800, Tp5g05900,
Tp5g06020, Tp5g06120, Tp5g06380, Tp5g06400, Tp5g06490, Tp5g06560, Tp5g06710, Tp5g06850, Tp5g06990, Tp5g07060, Tp5g07070, Tp5g07090, Tp5g07400, Tp5g07570, Tp5g07660, Tp5g07740, Tp5g07810, Tp5g07940, Tp5g07980, Tp5g08100, Tp5g08290, Tp5g08320, Tp5g08380, Tp5g08510, Tp5g08670,
Tp5g08690, Tp5g08790, Tp5g08840, Tp5g08980, Tp5g09010, Tp5g09030, Tp5g09060, Tp5g09070, Tp5g09140, Tp5g09150, Tp5g09160, Tp5g09230, Tp5g09290, Tp5g09400, Tp5g09510, Tp5g09960, Tp5g10040, Tp5g10100, Tp5g10230, Tp5g10250, Tp5g10310, Tp5g10320, Tp5g10470, Tp5g10770, Tp5g10940,
Tp5g10960, Tp5g11110, Tp5g11130, Tp5g11660, Tp5g12410, Tp5g12720, Tp5g12760, Tp5g12990, Tp5g13170, Tp5g13310, Tp5g13880, Tp5g13900, Tp5g13950, Tp5g13990, Tp5g14040, Tp5g14690, Tp5g14720, Tp5g15120, Tp5g15550, Tp5g15810, Tp5g15980, Tp5g16010, Tp5g16180, Tp5g16250, Tp5g16290,
Tp5g16430, Tp5g16470, Tp5g16480, Tp5g16960, Tp5g16970, Tp5g17360, Tp5g17440, Tp5g18210, Tp5g18250, Tp5g18490, Tp5g18650, Tp5g18870, Tp5g19240, Tp5g19570, Tp5g19590, Tp5g19750, Tp5g20140, Tp5g20150, Tp5g20640, Tp5g21030, Tp5g21050, Tp5g21520, Tp5g21560, Tp5g21600, Tp5g21710,
Tp5g22200, Tp5g22240, Tp5g22310, Tp5g22620, Tp5g22700, Tp5g22850, Tp5g23020, Tp5g23540, Tp5g23820, Tp5g23890, Tp5g23930, Tp5g24010, Tp5g24170, Tp5g24300, Tp5g24310, Tp5g24470, Tp5g24600, Tp5g24730, Tp5g24870, Tp5g25450, Tp5g25480, Tp5g25610, Tp5g25640, Tp5g25670, Tp5g25880,
Tp5g25920, Tp5g26110, Tp5g26120, Tp5g26170, Tp5g26190, Tp5g26220, Tp5g26390, Tp5g26400, Tp5g26410, Tp5g26460, Tp5g26470, Tp5g26970, Tp5g27030, Tp5g27230, Tp5g27300, Tp5g27340, Tp5g27570, Tp5g27600, Tp5g27970, Tp5g28010, Tp5g28090, Tp5g28170, Tp5g28210, Tp5g28420, Tp5g28690,
Tp5g28810, Tp5g28950, Tp5g29060, Tp5g29250, Tp5g29260, Tp5g29310, Tp5g29550, Tp5g29570, Tp5g30080, Tp5g30170, Tp5g30200, Tp5g30260, Tp5g30480, Tp5g30490, Tp5g30540, Tp5g30640, Tp5g30690, Tp5g30800, Tp5g30850, Tp5g30890, Tp5g31130, Tp5g31270, Tp5g31490, Tp5g31650, Tp5g31850,
Tp5g31910, Tp5g32000, Tp5g32020, Tp5g32200, Tp5g32260, Tp5g32440, Tp5g32740, Tp5g32890, Tp5g32910, Tp5g33090, Tp5g33270, Tp5g33340, Tp5g33380, Tp5g34250, Tp5g34490, Tp5g34670, Tp5g34790, Tp5g34800, Tp5g34950, Tp5g34970, Tp5g34990, Tp5g35260, Tp5g35300, Tp5g35410, Tp5g35530,
Tp5g35560, Tp5g35780, Tp5g35800, Tp5g35810, Tp5g35850, Tp5g35890, Tp5g35960, Tp5g35980, Tp5g36020, Tp6g00300, Tp6g00390, Tp6g00500, Tp6g00520, Tp6g00670, Tp6g00690, Tp6g00870, Tp6g00960, Tp6g01140, Tp6g01150, Tp6g01220, Tp6g01310, Tp6g01350, Tp6g01470, Tp6g01520, Tp6g01610,
Tp6g01950, Tp6g02080, Tp6g02090, Tp6g02170, Tp6g02340, Tp6g02490, Tp6g02860, Tp6g02900, Tp6g03150, Tp6g03160, Tp6g03190, Tp6g03240, Tp6g03250, Tp6g03570, Tp6g03920, Tp6g04050, Tp6g04140, Tp6g04170, Tp6g04870, Tp6g04900, Tp6g04910, Tp6g04920, Tp6g04940, Tp6g05500, Tp6g05520,
Tp6g05810, Tp6g05830, Tp6g05840, Tp6g05870, Tp6g06170, Tp6g06230, Tp6g06640, Tp6g06650, Tp6g06990, Tp6g07310, Tp6g07410, Tp6g07700, Tp6g07760, Tp6g07980, Tp6g08000, Tp6g08040, Tp6g08590, Tp6g08640, Tp6g09020, Tp6g09220, Tp6g09330, Tp6g09350, Tp6g09610, Tp6g10350, Tp6g10380,
Tp6g10450, Tp6g10790, Tp6g10880, Tp6g11440, Tp6g11640, Tp6g11650, Tp6g11820, Tp6g12350, Tp6g12390, Tp6g12470, Tp6g12630, Tp6g12750, Tp6g12880, Tp6g12910, Tp6g12920, Tp6g13090, Tp6g13100, Tp6g13170, Tp6g13280, Tp6g13310, Tp6g13350, Tp6g13610, Tp6g13640, Tp6g13810, Tp6g13890,
Tp6g14070, Tp6g14210, Tp6g14520, Tp6g14580, Tp6g14670, Tp6g14740, Tp6g14810, Tp6g15080, Tp6g15140, Tp6g15210, Tp6g15220, Tp6g15250, Tp6g15350, Tp6g15380, Tp6g15450, Tp6g15460, Tp6g15550, Tp6g15600, Tp6g15640, Tp6g15700, Tp6g15840, Tp6g16150, Tp6g16170, Tp6g16280, Tp6g16290,
Tp6g16320, Tp6g16350, Tp6g16420, Tp6g16440, Tp6g16500, Tp6g16880, Tp6g17080, Tp6g17170, Tp6g17210, Tp6g17320, Tp6g17360, Tp6g17820, Tp6g18020, Tp6g18090, Tp6g18320, Tp6g18530, Tp6g18620, Tp6g18650, Tp6g18720, Tp6g18780, Tp6g18910, Tp6g18920, Tp6g19250, Tp6g19310, Tp6g19470,
Tp6g19730, Tp6g19870, Tp6g19890, Tp6g19910, Tp6g20080, Tp6g20160, Tp6g20170, Tp6g20180, Tp6g20250, Tp6g20270, Tp6g20390, Tp6g20420, Tp6g20770, Tp6g20780, Tp6g20980, Tp6g21190, Tp6g21320, Tp6g21380, Tp6g21480, Tp6g21630, Tp6g21650, Tp6g21970, Tp6g22000, Tp6g22030, Tp6g22330,
Tp6g22340, Tp6g22440, Tp6g22630, Tp6g22640, Tp6g22680, Tp6g22690, Tp6g22800, Tp6g23010, Tp6g23110, Tp6g23570, Tp6g23620, Tp6g23630, Tp6g23660, Tp6g23690, Tp6g23850, Tp6g23960, Tp6g23970, Tp6g24190, Tp6g24270, Tp6g24390, Tp6g24470, Tp6g24920, Tp6g24950, Tp6g24990, Tp6g25200,
Tp6g25390, Tp6g25490, Tp6g25510, Tp6g25610, Tp6g25660, Tp6g25690, Tp6g25780, Tp6g25920, Tp6g26020, Tp6g26120, Tp6g26220, Tp6g26520, Tp6g26530, Tp6g26670, Tp6g26690, Tp6g26700, Tp6g26810, Tp6g26930, Tp6g27120, Tp6g27240, Tp6g27300, Tp6g27370, Tp6g27430, Tp6g27480, Tp6g27590,
Tp6g27600, Tp6g27610, Tp6g27630, Tp6g27750, Tp6g27790, Tp6g27850, Tp6g27880, Tp6g27920, Tp6g28100, Tp6g28170, Tp6g28190, Tp6g28230, Tp6g28300, Tp6g28310, Tp6g28530, Tp6g28630, Tp6g28650, Tp6g28910, Tp6g29080, Tp6g29330, Tp6g29340, Tp6g29420, Tp6g29450, Tp6g29490, Tp6g29630,
Tp6g29660, Tp6g30130, Tp6g30270, Tp6g30360, Tp6g30370, Tp6g30430, Tp6g30560, Tp6g30600, Tp6g30690, Tp6g30780, Tp6g30790, Tp6g30810, Tp6g30850, Tp6g31030, Tp6g31240, Tp6g31270, Tp6g31330, Tp6g31430, Tp6g31470, Tp6g31590, Tp6g31850, Tp6g31890, Tp6g31930, Tp6g32040, Tp6g32110,
Tp6g32120, Tp6g32210, Tp6g32280, Tp6g32320, Tp6g32400, Tp6g32570, Tp6g32780, Tp6g32810, Tp6g33030, Tp6g33120, Tp6g33290, Tp6g33300, Tp6g33440, Tp6g33580, Tp6g33900, Tp6g33910, Tp6g33990, Tp6g34140, Tp6g34200, Tp6g34210, Tp6g34270, Tp6g34280, Tp6g34370, Tp6g34500, Tp6g34580,
Tp6g34630, Tp6g34720, Tp6g34730, Tp6g34830, Tp6g34910, Tp6g35160, Tp6g35170, Tp6g35240, Tp6g35260, Tp6g35340, Tp6g35560, Tp6g35620, Tp6g35710, Tp6g35770, Tp6g35860, Tp6g35960, Tp6g35990, Tp6g36260, Tp6g36300, Tp6g36380, Tp6g36420, Tp6g36490, Tp6g36660, Tp6g36730, Tp6g36770,
Tp6g36890, Tp6g36900, Tp6g36910, Tp6g37080, Tp6g37590, Tp6g37600, Tp6g38100, Tp6g38110, Tp6g38130, Tp6g38180, Tp6g38240, Tp6g38260, Tp6g38320, Tp6g38330, Tp6g38370, Tp6g38440, Tp6g38520, Tp6g38540, Tp6g38600, Tp6g38680, Tp6g38690, Tp6g38790, Tp6g39050, Tp6g39380, Tp6g39520,
Tp6g39620, Tp6g39670, Tp6g39910, Tp6g39940, Tp6g39980, Tp6g40010, Tp6g40020, Tp6g40100, Tp6g40190, Tp6g40350, Tp6g40410, Tp6g40490, Tp6g40650, Tp6g40660, Tp6g40690, Tp6g40700, Tp6g40770, Tp6g40870, Tp6g40910, Tp6g40930, Tp6g41050, Tp6g41120, Tp6g41160, Tp6g41170, Tp6g41190,
Tp7g00030, Tp7g00130, Tp7g00140, Tp7g00290, Tp7g00420, Tp7g00790, Tp7g01130, Tp7g01260, Tp7g01290, Tp7g01540, Tp7g01560, Tp7g01660, Tp7g02050, Tp7g02350, Tp7g02900, Tp7g03120, Tp7g04200, Tp7g04360, Tp7g05110, Tp7g05120, Tp7g05370, Tp7g05420, Tp7g05490, Tp7g05930, Tp7g05960,
Tp7g06270, Tp7g06340, Tp7g06610, Tp7g07040, Tp7g07090, Tp7g07190, Tp7g07280, Tp7g07420, Tp7g07560, Tp7g07940, Tp7g08050, Tp7g08810, Tp7g10120, Tp7g10660, Tp7g10800, Tp7g10950, Tp7g10990, Tp7g11130, Tp7g11280, Tp7g11400, Tp7g11680, Tp7g11730, Tp7g11870, Tp7g11890, Tp7g12020,
Tp7g12030, Tp7g12070, Tp7g12080, Tp7g12110, Tp7g12310, Tp7g12330, Tp7g12370, Tp7g12480, Tp7g12580, Tp7g12640, Tp7g12720, Tp7g12840, Tp7g12920, Tp7g12950, Tp7g13050, Tp7g13080, Tp7g13150, Tp7g13310, Tp7g13790, Tp7g13920, Tp7g14220, Tp7g14250, Tp7g14310, Tp7g14390, Tp7g14540,
Tp7g14640, Tp7g14660, Tp7g14670, Tp7g14710, Tp7g14840, Tp7g14880, Tp7g14890, Tp7g14950, Tp7g15340, Tp7g15470, Tp7g15790, Tp7g15970, Tp7g16120, Tp7g16150, Tp7g16210, Tp7g16220, Tp7g16270, Tp7g16350, Tp7g16390, Tp7g16540, Tp7g16600, Tp7g16620, Tp7g16640, Tp7g16650, Tp7g16770,
Tp7g17210, Tp7g17270, Tp7g17330, Tp7g17340, Tp7g17840, Tp7g18010, Tp7g18130, Tp7g18220, Tp7g18250, Tp7g18300, Tp7g18480, Tp7g18490, Tp7g18690, Tp7g18770, Tp7g19170, Tp7g19230, Tp7g19530, Tp7g19570, Tp7g19670, Tp7g19720, Tp7g20440, Tp7g20510, Tp7g20740, Tp7g20800, Tp7g20980,
Tp7g21030, Tp7g21350, Tp7g21400, Tp7g21590, Tp7g21630, Tp7g21770, Tp7g21920, Tp7g22010, Tp7g22210, Tp7g22220, Tp7g22230, Tp7g22240, Tp7g22310, Tp7g22340, Tp7g22460, Tp7g22480, Tp7g22490, Tp7g22580, Tp7g22750, Tp7g22980, Tp7g23070, Tp7g23190, Tp7g23420, Tp7g23640, Tp7g23690,
Tp7g23700, Tp7g23740, Tp7g23970, Tp7g24210, Tp7g24510, Tp7g24670, Tp7g24700, Tp7g24870, Tp7g24920, Tp7g24950, Tp7g25040, Tp7g25180, Tp7g25430, Tp7g25470, Tp7g25490, Tp7g25540, Tp7g25560, Tp7g25840, Tp7g25850, Tp7g25880, Tp7g25930, Tp7g26010, Tp7g26420, Tp7g26430, Tp7g26510,
Tp7g26600, Tp7g26660, Tp7g26770, Tp7g26830, Tp7g26910, Tp7g27190, Tp7g27230, Tp7g27320, Tp7g27630, Tp7g27640, Tp7g28060, Tp7g28080, Tp7g28160, Tp7g28220, Tp7g28440, Tp7g28710, Tp7g28740, Tp7g28920, Tp7g28930, Tp7g29060, Tp7g29570, Tp7g29770, Tp7g29850, Tp7g29910, Tp7g30370,
Tp7g30490, Tp7g30510, Tp7g30620, Tp7g30820, Tp7g30900, Tp7g30930, Tp7g31000, Tp7g31110, Tp7g31130, Tp7g31220, Tp7g31600, Tp7g31840, Tp7g31960, Tp7g32050, Tp7g32090, Tp7g32410, Tp7g32450, Tp7g32460, Tp7g32480, Tp7g32650, Tp7g32660, Tp7g32700, Tp7g32730, Tp7g32780, Tp7g33220,
Tp7g33240, Tp7g33340, Tp7g33390, Tp7g33480, Tp7g33620, Tp7g33660, Tp7g33730, Tp7g33740, Tp7g33790, Tp7g33930, Tp7g33940, Tp7g34100, Tp7g34110, Tp7g34170, Tp7g34390, Tp7g34660, Tp7g34790, Tp7g34800, Tp7g34820, Tp7g34880, Tp7g35020, Tp7g35090, Tp7g35230, Tp7g35730, Tp7g35790,
Tp7g35890, Tp7g35950, Tp7g35990, Tp7g36020, Tp7g36180, Tp7g36360, Tp7g36450, Tp7g36730, Tp7g36760, Tp7g36910, Tp7g36940, Tp7g36960, Tp7g37190, Tp7g37290, Tp7g37310, Tp7g37390, Tp7g37450, Tp7g37480, Tp7g37520, Tp7g37620

Regulon: Tp5g27120 targets
